Organism: Aspergillus fumigatus Af293. Proteins placed by automatic annotation (unreviewed entries).

Sub-pathway: D-glyceraldehyde 3-phosphate and glycerone phosphate from D-glucose
Step 1 of 4: hexokinase (EC 2.7.1.1); glucokinase (EC 2.7.1.2). Genes: AFUA_2G00450 (Q4WIW2)
  D-glucose + ATP = D-glucose 6-phosphate + ADP + H(+) [RHEA:17825]
  a D-hexose + ATP = a D-hexose 6-phosphate + ADP + H(+) [RHEA:22740]
  D-fructose + ATP = D-fructose 6-phosphate + ADP + H(+) [RHEA:16125]
Step 1 of 4: hexokinase (EC 2.7.1.1). Genes: AFUA_6G03980 (Q4WD97), AFUA_2G05910 (Q4WHC3)
  a D-hexose + ATP = a D-hexose 6-phosphate + ADP + H(+) [RHEA:22740]
  D-fructose + ATP = D-fructose 6-phosphate + ADP + H(+) [RHEA:16125]
Step 2 of 4: glucose-6-phosphate isomerase (EC 5.3.1.9). Genes: pgi (AFUA_2G09790, Q4X1J1)
  alpha-D-glucose 6-phosphate = beta-D-fructose 6-phosphate [RHEA:11816]
Step 4 of 4: fructose-bisphosphate aldolase (EC 4.1.2.13). Genes: AFUA_5G10290 (Q4WV02), AFUA_3G11690 (Q4WY39)
  beta-D-fructose 1,6-bisphosphate = D-glyceraldehyde 3-phosphate + dihydroxyacetone phosphate [RHEA:14729]

Sub-pathway: D-glyceraldehyde 3-phosphate from glycerone phosphate
Step 1 of 1: triose-phosphate isomerase (EC 5.3.1.1). Genes: AFUA_5G13450 (Q4WVV5), AFUA_2G11020 (Q4X168)
  D-glyceraldehyde 3-phosphate = dihydroxyacetone phosphate [RHEA:18585]

Sub-pathway: pyruvate from D-glyceraldehyde 3-phosphate
Step 1 of 5: glyceraldehyde-3-phosphate dehydrogenase (NAD(P)(+)) (phosphorylating) (EC 1.2.1.59). Genes: AFUA_8G02560 (Q4WBK0)
  D-glyceraldehyde 3-phosphate + phosphate + NADP(+) = (2R)-3-phospho-glyceroyl phosphate + NADPH + H(+) [RHEA:10296]
Step 1 of 5: glyceraldehyde-3-phosphate dehydrogenase (phosphorylating) (EC 1.2.1.12); glyceraldehyde-3-phosphate dehydrogenase (NAD(P)(+)) (phosphorylating) (EC 1.2.1.59). Genes: AFUA_5G01030 (Q4WDX7), AFUA_5G01970 (Q4WE70)
  D-glyceraldehyde 3-phosphate + phosphate + NAD(+) = (2R)-3-phospho-glyceroyl phosphate + NADH + H(+) [RHEA:10300]
Step 3 of 5: phosphoglycerate mutase (2,3-diphosphoglycerate-dependent) (EC 5.4.2.11); phosphoglycerate mutase (2,3-diphosphoglycerate-independent) (EC 5.4.2.12). Genes: AFUA_3G09290 (Q4WXF1)
  (2R)-2-phosphoglycerate = (2R)-3-phosphoglycerate [RHEA:15901]
Step 5 of 5: pyruvate kinase (EC 2.7.1.40). Genes: AFUA_6G07430 (Q4WN66)
  pyruvate + ATP = phosphoenolpyruvate + ADP + H(+) [RHEA:18157]

Not placed at a step:
Other members. Genes: AFUA_6G02230 (Q4WCS2), AFUA_2G16330 (Q4WZN4), AFUA_2G15700 (Q4WZU8), AFUA_2G08110 (Q4X207)

Pathway: glycolysis (carbohydrate degradation) in Aspergillus fumigatus Af293.
